Pathway: Exopolysaccharide biosynthesis - Caldimonas brevitalea
KEGG pathway pbh00543
Organism: Caldimonas brevitalea (Prokaryotes > Bacteria > Betaproteobacteria > Caldimonas)
Projected from a reference pathway through KEGG orthologs, so not all of it need apply to this organism.
Class: Metabolism > Glycan biosynthesis and metabolism

Extracellular polysaccharides or exopolysaccharides (EPS) are diverse macromolecules synthesized by microorganisms and secreted into the surrounding environment. Major parts of biofilms for bacterial communities are formed by exopolysaccharides, such as colonic acid, alginate, Psl polysaccharide, poly-N-acetyl-glucosamine and vibrio polysaccharide. Other examples of EPSs include amylovoran and stewartan in plant-pathogenic bacteria, as well as industrially used xanthan.

Genes
AAW51_5121: N-acetylglucosaminyltransferase [K11936; EC 2.4.1.-]
cysE (AAW51_3206): acetyltransferase [K00640; EC 2.3.1.30]
cysE (AAW51_3273): serine acetyltransferase [K00640; EC 2.3.1.30]
AAW51_4226: serine acetyltransferase [K00640; EC 2.3.1.30]
AAW51_4489: glycosyl transferase family 2 [K16557; EC 2.4.-.-]
